GMP biosynthesis via salvage pathway in Enhydrobacter aerosaccus

Class: Purine metabolism. Proteins placed by automatic annotation (unreviewed entries).

Sub-pathway: GMP from guanine
Step 1 of 1: hypoxanthine phosphoribosyltransferase (EC 2.4.2.8); xanthine phosphoribosyltransferase (EC 2.4.2.22). Genes: gpt (SAMN02745126_06268, A0A1T4THA3)
  IMP + diphosphate = hypoxanthine + 5-phospho-alpha-D-ribose 1-diphosphate [RHEA:17973]
  GMP + diphosphate = guanine + 5-phospho-alpha-D-ribose 1-diphosphate [RHEA:25424]
  XMP + diphosphate = xanthine + 5-phospho-alpha-D-ribose 1-diphosphate [RHEA:10800]
